EMBL GEMs Elioraea tepidiphila DSM 17972: Cofactor and Prosthetic Group Biosynthesis
Organism: Elioraea tepidiphila DSM 17972
122 reactions and 107 genes.
The model file names no subsystems; reactions are grouped by the subsystem or pathway that their identifiers have in BiGG, VMH, KEGG or MetaCyc, so a group may be only a fragment of its pathway.

1. 4-aminobenzoate synthase (ADCL), EC 4.1.3.38
   4-amino-4-deoxychorismate → 4-Aminobenzoate + H+ + Pyruvate  (cytosol)
   Genes: WP_019015292.1

2. Dihydropteroate synthase (DHPS2), EC 2.5.1.15
   4-Aminobenzoate + 6-hydroxymethyl-dihydropterin pyrophosphate → Dihydropteroate + Diphosphate  (cytosol)
   Genes: WP_051089302.1

3. Dihydrofolate synthase (DHFS), EC 6.3.2.17
   ATP + Dihydropteroate + L-Glutamate → ADP + 7,8-Dihydrofolate + H+ + Phosphate  (cytosol)
   Genes: WP_019014703.1 or WP_051089302.1

4. Dihydrofolate reductase (DHFR), EC 1.5.1.3
   7,8-Dihydrofolate + H+ + NADPH ⇌ NADP+ + 5,6,7,8-Tetrahydrofolate  (cytosol)

5. L-aspartate oxidase (ASPO5), EC 1.5.99
   L-Aspartate + Fumarate → H+ + Iminoaspartate + Succinate  (cytosol)

6. Quinolinate synthase (QULNS), EC 2.5.1.72
   Dihydroxyacetone phosphate + Iminoaspartate → 2 H2O + Phosphate + Quinolinate  (cytosol)

7. Nicotinate-nucleotide diphosphorylase (carboxylating) (NNDPR), EC 2.4.2.19
   2 H+ + 5-Phospho-alpha-D-ribose 1-diphosphate + Quinolinate → CO2 + Nicotinate D-ribonucleotide + Diphosphate  (cytosol)
   Genes: WP_019015158.1

8. Biotin synthase (BTS3r), EC 2.8.1.6
   Dethiobiotin + 2 Sulfur ⇌ Biotin + Hydrogen sulfide  (cytosol)

9. Cyclic pyranopterin monophosphate synthase (CPMPS), EC 4.1.99.18
   GTP + H2O → Cyclic pyranopterin monophosphate + Diphosphate  (cytosol)
   Genes: (WP_019013050.1 and WP_019013519.1) or (WP_019013050.1 and WP_019014451.1)

10. Molybdopterin synthase (MPTS)
   Cyclic pyranopterin monophosphate + Cu2+ + 2 MoaD Protein with thiocarboxylate → 5 H+ + 2 MoaD Protein with carboxylate + Molybdopterin  (cytosol)
   Genes: WP_019014575.1 and WP_019014576.1

11. Molybdopterin synthase sulfurylase (MPTSS)
   ATP + H+ + MoaD Protein with carboxylate → MoaD Protein with bound AMP + Diphosphate  (cytosol)

12. MoaD sulfuration (nadh, assumed) (MOADSUx)
   IscS with bound sulfur + MoaD Protein with bound AMP + NADH → AMP + IscS sulfur acceptor protein + MoaD Protein with thiocarboxylate + NAD+  (cytosol)
   Genes: WP_019014576.1 and WP_019016393.1

13. ISC Cysteine desulfuration (ICYSDS)
   L-Cysteine + IscS sulfur acceptor protein → L-Alanine + IscS with bound sulfur  (cytosol)
   Genes: WP_019016392.1 or WP_019016393.1

14. Alanine transaminase (ALATA_L2)
   L-Alanine + Pyridoxal 5'-phosphate → Pyridoxamine 5'-phosphate + Pyruvate  (cytosol)
   Genes: WP_019016213.1

15. Hypothetical enyme (HYPOE), EC 3.1.3.74
   H2O + Pyridoxamine 5'-phosphate → Phosphate + Pyridoxamine  (cytosol)

16. Pyridoxamine kinase (PYDAMK), EC 2.7.1.35
   ATP + Pyridoxamine → ADP + H+ + Pyridoxamine 5'-phosphate  (cytosol)
   Genes: WP_019016281.1

17. Pyridoxamine 5'-phosphate oxidase (PYAM5PO), EC 1.4.3.5
   H2O + O2 + Pyridoxamine 5'-phosphate → Hydrogen peroxide + Ammonium + Pyridoxal 5'-phosphate  (cytosol)
   Genes: WP_019015332.1

18. D-alanine transaminase (ALATA_D2)
   D-Alanine + Pyridoxal 5'-phosphate → Pyridoxamine 5'-phosphate + Pyruvate  (cytosol)
   Genes: WP_019016213.1

19. Pyridoxal 5-phosphate phosphatase (PYDXPP), EC 3.1.3.74
   H2O + Pyridoxal 5'-phosphate → Phosphate + Pyridoxal  (cytosol)
   Genes: WP_019016281.1

20. Pyridoxal kinase (PYDXK), EC 2.7.1.35
   ATP + Pyridoxal → ADP + H+ + Pyridoxal 5'-phosphate  (cytosol)
   Genes: WP_019016281.1

21. ISC [2Fe-2S] regeneration (I2FE2SR)
   [2Fe-1S] desulfurated iron-sulfur cluster + IscS with bound sulfur + IscU scaffold protein → 4 H+ + IscS sulfur acceptor protein + IscU with bound [2Fe-2S] cluster  (cytosol)
   Genes: (WP_019013099.1 and WP_019016392.1) or (WP_019013099.1 and WP_019016393.1)

22. ISC [2Fe-2S] Synthesis II (I2FE2SS2)
   FADH2 + 2 Fe2+ + 2 IscS with bound sulfur + IscU with bound [2Fe-2S] cluster → FAD + 6 H+ + 2 IscS sulfur acceptor protein + IscU with two bound [2Fe-2S] clusters  (cytosol)
   Genes: WP_019013099.1 and WP_019016392.1

23. ISC [4Fe-4S] Reduction (I4FE4SR)
   FADH2 + 2 H+ + IscU with two bound [2Fe-2S] clusters → FAD + IscU with bound [4Fe-4S] cluster  (cytosol)
   Genes: WP_019013099.1 or (WP_019013099.1 and WP_019016392.1)

24. ISC [4Fe-4S] Transfer (I4FE4ST)
   4 H+ + IscU with bound [4Fe-4S] cluster → [4Fe-4S] iron-sulfur cluster + IscU scaffold protein  (cytosol)
   Genes: (WP_019013099.1 and WP_019013101.1) or (WP_019013099.1 and WP_019016392.1)

25. Lipoate synthase (LIPOS)
   [4Fe-4S] iron-sulfur cluster + 2 S-Adenosyl-L-methionine + H+ + NAD+ + Octanoate (protein bound) → [2Fe-2S] iron-sulfur cluster + 2 5'-Deoxyadenosine + 2 Fe2+ + Lipoate (protein bound) + 2 L-Methionine + NADH  (cytosol)
   Genes: WP_019014257.1

26. Biotin synthase (BTS5)
   [2Fe-2S] iron-sulfur cluster + S-Adenosyl-L-methionine + Dethiobiotin → [2Fe-1S] desulfurated iron-sulfur cluster + Biotin + 5'-Deoxyadenosine + H+ + L-Methionine  (cytosol)

27. SUF [2Fe-2S] regeneration (S2FE2SR)
   [2Fe-1S] desulfurated iron-sulfur cluster + ATP + H2O + SufBCD scaffold complex + SufSE with bound sulfur → ADP + 5 H+ + Phosphate + SufBCD with bound [2Fe-2S] cluster + SufSE sulfur acceptor complex  (cytosol)
   Genes: WP_019013095.1 and WP_019013096.1 and WP_019013097.1 and WP_019013098.1 and WP_019015554.1

28. SUF [2Fe-2S] Transfer (S2FE2ST)
   4 H+ + SufBCD with bound [2Fe-2S] cluster → [2Fe-2S] iron-sulfur cluster + SufBCD scaffold complex  (cytosol)

29. SUF Cysteine desulfuration (SCYSDS)
   L-Cysteine + SufSE sulfur acceptor complex → L-Alanine + SufSE with bound sulfur  (cytosol)
   Genes: (WP_019013098.1 and WP_019015554.1) or (WP_019015554.1 and WP_019016192.1)

30. 5'-deoxyadenosine nuclosidase (5DOAN)
   5'-Deoxyadenosine + H2O → 5'-deoxyribose + Adenine  (cytosol)

31. Ferrochelatase (FCLT), EC 4.99.1.1
   Fe2+ + Protoporphyrin → 2 H+ + Protoheme  (cytosol)
   Genes: WP_051089383.1

32. Heme O synthase (HEMEOS), EC 2.5.1.-
   Farnesyl diphosphate + H2O + Protoheme → Heme O + Diphosphate  (cytosol)
   Genes: WP_026299208.1

33. ISC [2Fe-2S] Transfer (I2FE2ST)
   4 H+ + IscU with bound [2Fe-2S] cluster → [2Fe-2S] iron-sulfur cluster + IscU scaffold protein  (cytosol)
   Genes: (WP_019013099.1 and WP_019013101.1) or (WP_019013099.1 and WP_019016392.1)

34. Thiazole phosphate synthesis (THZPSN3)
   ATP + Dehydroglycine + 1-deoxy-D-xylulose 5-phosphate + H+ + IscS with bound sulfur + NADPH → 4-Methyl-5-(2-phosphoethyl)-thiazole + AMP + CO2 + 2 H2O + IscS sulfur acceptor protein + NADP+ + Diphosphate  (cytosol)

35. Thiamine-phosphate diphosphorylase (TMPPP), EC 2.5.1.3
   2-Methyl-4-amino-5-hydroxymethylpyrimidine diphosphate + 4-Methyl-5-(2-phosphoethyl)-thiazole + H+ → Diphosphate + Thiamin monophosphate  (cytosol)
   Genes: WP_019012582.1

36. Thiamine-phosphate kinase (TMPK), EC 2.7.4.16
   ATP + Thiamin monophosphate → ADP + Thiamine diphosphate  (cytosol)
   Genes: WP_019016220.1

37. Acidphosphatase (THMDP), EC 3.1.3.2
   2 H2O + Thiamine diphosphate → H+ + 2 Phosphate + Thiamin  (cytosol)

38. Molybdopterin adenylyltransferase (MPTAT), EC 2.7.7.75
   ATP + H+ + Molybdopterin → Adenylated molybdopterin + Diphosphate  (cytosol)
   Genes: WP_019015987.1

39. Bis-molybdenum cofactor synthase (BMOCOS)
   Molybdenum cofactor + Adenylated molybdopterin → AMP + Bis-molybdenum cofactor + Cu2+  (cytosol)
   Genes: WP_019013049.1 or WP_019015578.1 or WP_026299766.1

40. Bis-molybdopterin guanine dinucleotide synthase (single GDP) (BMOGDS1)
   Bis-molybdenum cofactor + GTP + H+ → Bis-molybdopterin mono-guanine dinucleotide + Diphosphate  (cytosol)
   Genes: WP_019015147.1 or WP_026299562.1 or (WP_019015577.1 and WP_026299562.1)

41. Bis-molybdopterin guanine dinucleotide synthase (BMOGDS2)
   Bis-molybdopterin mono-guanine dinucleotide + GTP + H+ → Bis-molybdopterin guanine dinucleotide + Diphosphate  (cytosol)
   Genes: WP_019015147.1 or WP_026299562.1 or (WP_019015577.1 and WP_026299562.1)

42. Molybdenum cofactor synthase (MOCOS)
   2 H+ + Molybdate + Adenylated molybdopterin → AMP + Cu2+ + H2O + Molybdenum cofactor  (cytosol)
   Genes: WP_019013049.1 or WP_019015578.1 or WP_026299766.1

43. 3,4-Dihydroxy-2-butanone-4-phosphate synthase (DB4PS), EC 4.1.99.12
   D-Ribulose 5-phosphate → 3,4-dihydroxy-2-butanone 4-phosphate + Formate + H+  (cytosol)
   Genes: WP_019016217.1 or WP_084596661.1

44. Riboflavin synthase (RBFSa), EC 2.5.1.78
   4-(1-D-Ribitylamino)-5-aminouracil + 3,4-dihydroxy-2-butanone 4-phosphate → 6,7-Dimethyl-8-(1-D-ribityl)lumazine + 2 H2O + Phosphate  (cytosol)
   Genes: WP_019016218.1 or (WP_019016216.1 and WP_019016218.1)

45. Riboflavin synthase (RBFSb), EC 2.5.1.9
   2 6,7-Dimethyl-8-(1-D-ribityl)lumazine → 4-(1-D-Ribitylamino)-5-aminouracil + Riboflavin  (cytosol)
   Genes: WP_019016218.1 or (WP_019016216.1 and WP_019016218.1)

46. Riboflavin kinase (RBFK), EC 2.7.1.26
   ATP + Riboflavin → ADP + FMN + H+  (cytosol)
   Genes: WP_019013876.1

47. FMN adenylyltransferase (FMNAT), EC 2.7.7.2
   ATP + FMN + H+ → FAD + Diphosphate  (cytosol)
   Genes: WP_019013876.1

48. FMN reductase (FMNRx), EC 1.5.1.42
   FMN + H+ + NADH → Reduced FMN + NAD+  (cytosol)
   Genes: WP_019016110.1

49. 1,4-dihydroxy-2-napthoyl-CoA synthase (DHNCOAS)
   H+ + O-Succinylbenzoyl-CoA → 1,4-dihydroxy-2-napthoyl-CoA + H2O  (cytosol)

50. 1,4-dihydroxy-2-napthoyl-CoA thioesterase (DHNCOAT)
   1,4-dihydroxy-2-napthoyl-CoA + H2O → CoA + 1,4-Dihydroxy-2-naphthoate + H+  (cytosol)
   Genes: WP_019012593.1

51. 1,4-dihydroxy-2-naphthoate octaprenyltransferase (DHNAOT)
   1,4-Dihydroxy-2-naphthoate + All-trans-Octaprenyl diphosphate → 2-Demethylmenaquinone 8 + CO2 + H+ + Diphosphate  (cytosol)

52. S-adenosylmethione:2-demethylmenaquinone methyltransferase (AMMQT8_2)
   2-Demethylmenaquinone 8 + S-Adenosyl-L-methionine → S-Adenosyl-L-homocysteine + H+ + Menaquinone 8  (cytosol)
   Genes: WP_019013397.1

53. 1-Deoxy-D-xylulose kinase (DXYLK), EC 2.7.1
   ATP + 1-deoxy-D-xylulose → ADP + 1-deoxy-D-xylulose 5-phosphate + H+  (cytosol)

54. 1-deoxy-D-xylulose reductoisomerase (DXPRIi), EC 1.1.1.267
   1-deoxy-D-xylulose 5-phosphate + H+ + NADPH → 2-C-methyl-D-erythritol 4-phosphate + NADP+  (cytosol)
   Genes: WP_084596472.1

55. 2-C-methyl-D-erythritol 4-phosphate cytidylyltransferase (MEPCT), EC 2.7.7.60
   2-C-methyl-D-erythritol 4-phosphate + CTP + H+ → 4-(cytidine 5'-diphospho)-2-C-methyl-D-erythritol + Diphosphate  (cytosol)
   Genes: WP_019014274.1

56. 4-(cytidine 5'-diphospho)-2-C-methyl-D-erythritol kinase (CDPMEK), EC 2.7.1.148
   4-(cytidine 5'-diphospho)-2-C-methyl-D-erythritol + ATP → 2-phospho-4-(cytidine 5'-diphospho)-2-C-methyl-D-erythritol + ADP + H+  (cytosol)
   Genes: WP_019015992.1

57. 2-C-methyl-D-erythritol 2,4-cyclodiphosphate synthase (MECDPS), EC 4.6.1.12
   2-phospho-4-(cytidine 5'-diphospho)-2-C-methyl-D-erythritol → 2-C-methyl-D-erythritol 2,4-cyclodiphosphate + CMP  (cytosol)
   Genes: WP_019014274.1

58. 2C-methyl-D-erythritol 2,4 cyclodiphosphate dehydratase (MECDPDH2)
   2-C-methyl-D-erythritol 2,4-cyclodiphosphate + NADH → 1-hydroxy-2-methyl-2-(E)-butenyl 4-diphosphate + H2O + NAD+  (cytosol)
   Genes: WP_019013447.1 or WP_019015293.1

59. 1-hydroxy-2-methyl-2-(E)-butenyl 4-diphosphate reductase (dmpp) (DMPPS), EC 1.17.1.2
   H+ + 1-hydroxy-2-methyl-2-(E)-butenyl 4-diphosphate + NADH → Dimethylallyl diphosphate + H2O + NAD+  (cytosol)
   Genes: WP_019015024.1 or WP_019015755.1

60. Dimethylallyltranstransferase (DMATT), EC 2.5.1.1
   Dimethylallyl diphosphate + Isopentenyl diphosphate → Geranyl diphosphate + Diphosphate  (cytosol)
   Genes: WP_026299410.1 or WP_084596386.1

61. Geranyltranstransferase (GRTT), EC 2.5.1.10
   Geranyl diphosphate + Isopentenyl diphosphate → Farnesyl diphosphate + Diphosphate  (cytosol)
   Genes: WP_026299410.1 or WP_035575575.1 or WP_084596386.1

62. Octaprenyl pyrophosphate synthase (OCTDPS), EC 2.5.1.90
   Farnesyl diphosphate + 5 Isopentenyl diphosphate → All-trans-Octaprenyl diphosphate + 5 Diphosphate  (cytosol)
   Genes: WP_084596386.1

63. Undecaprenyl diphosphate synthase (UDCPDPS), EC 2.5.1, 2.5.1.31, 2.5.1.
   Farnesyl diphosphate + 8 Isopentenyl diphosphate → 8 Diphosphate + Undecaprenyl diphosphate  (cytosol)
   Genes: WP_019014318.1

64. Isopentenyl-diphosphate D-isomerase (IPDDI), EC 5.3.3.2
   Isopentenyl diphosphate ⇌ Dimethylallyl diphosphate  (cytosol)
   Genes: WP_019016021.1

65. 1-hydroxy-2-methyl-2-(E)-butenyl 4-diphosphate reductase (ipdp) (IPDPS), EC 1.17.1.2
   H+ + 1-hydroxy-2-methyl-2-(E)-butenyl 4-diphosphate + NADH → H2O + Isopentenyl diphosphate + NAD+  (cytosol)
   Genes: WP_019015024.1 or WP_019015755.1

66. Thiazole phosphate synthesis (THZPSN)
   ATP + L-Cysteine + 1-deoxy-D-xylulose 5-phosphate + L-Tyrosine → 4-Methyl-5-(2-phosphoethyl)-thiazole + L-Alanine + AMP + CO2 + H+ + H2O + Diphosphate + 4-Hydroxy-benzyl alcohol  (cytosol)
   Genes: WP_019016220.1

67. Erythrose 4-phosphate dehydrogenase (E4PD), EC 1.2.1.72
   D-Erythrose 4-phosphate + H2O + NAD+ ⇌ 4-Phospho-D-erythronate + 2 H+ + NADH  (cytosol)
   Genes: WP_019012656.1

68. Erythronate 4-phosphate (4per) dehydrogenase (PERD), EC 1.1.1.290
   4-Phospho-D-erythronate + NAD+ ⇌ H+ + NADH + 2-Oxo-3-hydroxy-4-phosphobutanoate  (cytosol)

69. O-Phospho-4-hydroxy-L-threonine:2-oxoglutarate aminotransferase (OHPBAT), EC 2.6.1.52
   L-Glutamate + 2-Oxo-3-hydroxy-4-phosphobutanoate ⇌ 2-Oxoglutarate + O-Phospho-4-hydroxy-L-threonine  (cytosol)

70. 4-Hydroxy-L-threonine synthase (4HTHRS), EC 4.2.3.1
   H2O + O-Phospho-4-hydroxy-L-threonine → 4-Hydroxy-L-threonine + Phosphate  (cytosol)
   Genes: WP_019012678.1 or WP_019015107.1

71. GDP diphosphokinase (GDPDPK), EC 2.7.6.5
   ATP + GDP → AMP + H+ + Guanosine 3',5'-bis(diphosphate)  (cytosol)
   Genes: WP_019013321.1

72. Guanosine-3',5'-bis(diphosphate) 3'-diphosphatase (PPGPPDP), EC 3.1.7.2
   H2O + Guanosine 3',5'-bis(diphosphate) → GDP + Diphosphate  (cytosol)
   Genes: WP_019013321.1

73. Gamma-glutamylcysteine synthetase (GLUCYS), EC 6.3.2.2
   ATP + L-Cysteine + L-Glutamate → ADP + Gamma-L-Glutamyl-L-cysteine + H+ + Phosphate  (cytosol)

74. Glutathione synthetase (GTHS), EC 6.3.2.3
   ATP + Gamma-L-Glutamyl-L-cysteine + Glycine → ADP + Reduced glutathione + H+ + Phosphate  (cytosol)
   Genes: WP_019012890.1

75. Formaldehyde glutathione ligase (spontaneous) (FALGTHLs), EC 4.4.1.22
   Formaldehyde + Reduced glutathione ⇌ Hydroxymethylglutathione  (cytosol)
   Genes: none (spontaneous)

76. Formaldehyde dehydrogenase (FALDH2), EC 1.1.1, 1.1.1.284
   Hydroxymethylglutathione + NAD+ ⇌ S-Formylglutathione + H+ + NADH  (cytosol)
   Genes: WP_019015316.1

77. S-Formylglutathione hydralase (SFGTHi), EC 3.1.2.12
   S-Formylglutathione + H2O → Formate + Reduced glutathione + H+  (cytosol)

78. Glutathione oxidoreductase (GTHOr), EC 1.8.1.7
   Oxidized glutathione + H+ + NADPH ⇌ 2 Reduced glutathione + NADP+  (cytosol)
   Genes: WP_019015632.1

79. Glutathione hydralase (periplasmic) (GTHRDHpp), EC 3.4.19, 3.4.19.13
   Reduced glutathione + H2O → Cys-Gly + L-Glutamate  (periplasm)
   Genes: WP_019013341.1 or WP_084596385.1 or WP_084596388.1

80. GTP cyclohydrolase I (GTPCI), EC 3.5.4.16
   GTP + H2O → 2-Amino-4-hydroxy-6-(erythro-1,2,3-trihydroxypropyl)dihydropteridine triphosphate + Formate + H+  (cytosol)
   Genes: WP_019014945.1 or WP_019016305.1

81. Dihydroneopterin triphosphate pyrophosphatase (DNTPPA), EC 3.6.1.67
   2-Amino-4-hydroxy-6-(erythro-1,2,3-trihydroxypropyl)dihydropteridine triphosphate + H2O → Dihydroneopterin monophosphate + H+ + Diphosphate  (cytosol)
   Genes: WP_019013262.1 or WP_019013532.1 or WP_019015069.1 or WP_019015145.1

82. Dihydroneopterin monophosphate dephosphorylase (DNMPPA), EC 3.6.1.-
   Dihydroneopterin monophosphate + H2O → Dihydroneopterin + Phosphate  (cytosol)
   Genes: WP_019013262.1 or WP_019013532.1 or WP_019015069.1 or WP_035574963.1

83. Dihydroneopterin aldolase reversible (DHNPA2r), EC 4.1.2.25
   Dihydroneopterin ⇌ 6-hydroxymethyl dihydropterin + Glycolaldehyde  (cytosol)
   Genes: WP_019013632.1 or WP_019014580.1

84. 6-hydroxymethyl-dihydropterin pyrophosphokinase (HPPK2), EC 2.7.6.3
   6-hydroxymethyl dihydropterin + ATP → 6-hydroxymethyl-dihydropterin pyrophosphate + AMP + H+  (cytosol)
   Genes: WP_019013323.1

85. GTP cyclohydrolase II (25drapp) (GTPCII2), EC 3.5.4.25
   GTP + 3 H2O → 2,5-Diamino-6-(ribosylamino)-4-(3H)-pyrimidinone 5'-phosphate + Formate + 2 H+ + Diphosphate  (cytosol)
   Genes: WP_019016217.1 or WP_084596661.1

86. Diaminohydroxyphosphoribosylaminopryrimidine deaminase (25drapp) (DHPPDA2), EC 3.5.4.26
   2,5-Diamino-6-(ribosylamino)-4-(3H)-pyrimidinone 5'-phosphate + H+ + H2O → 5-Amino-6-(5'-phosphoribosylamino)uracil + Ammonium  (cytosol)
   Genes: WP_019016215.1

87. 5-amino-6-(5-phosphoribosylamino)uracil reductase (APRAUR), EC 1.1.1.193
   5-Amino-6-(5'-phosphoribosylamino)uracil + H+ + NADPH → 5-Amino-6-(5'-phosphoribitylamino)uracil + NADP+  (cytosol)
   Genes: WP_019016215.1

88. Pyrimidine phosphatase (PMDPHT), EC 3.1.3.-
   5-Amino-6-(5'-phosphoribitylamino)uracil + H2O → 4-(1-D-Ribitylamino)-5-aminouracil + Phosphate  (cytosol)

89. GTP diphosphokinase (GTPDPK), EC 2.7.6.5
   ATP + GTP → AMP + Guanosine 3'-diphosphate 5'-triphosphate + H+  (cytosol)
   Genes: WP_019013321.1 or WP_019016607.1

90. Guanosine 3'-diphosphate 5'-triphosphate 3'-diphosphatase (GDPTPDP), EC 3.1.7.2
   Guanosine 3'-diphosphate 5'-triphosphate + H2O → GTP + Diphosphate  (cytosol)
   Genes: WP_019013321.1

91. Hydroxyethylthiazole kinase (HETZK), EC 2.7.1.50
   4-Methyl-5-(2-hydroxyethyl)-thiazole + ATP → 4-Methyl-5-(2-phosphoethyl)-thiazole + ADP + H+  (cytosol)

92. Hydroxymethylpyrimidine kinase (ATP) (HMPK1), EC 2.7.1.49
   4-Amino-5-hydroxymethyl-2-methylpyrimidine + ATP → 4-Amino-2-methyl-5-phosphomethylpyrimidine + ADP + H+  (cytosol)
   Genes: WP_019012582.1 or WP_019016281.1

93. Phosphomethylpyrimidine kinase (PMPK), EC 2.7.4.7
   4-Amino-2-methyl-5-phosphomethylpyrimidine + ATP → 2-Methyl-4-amino-5-hydroxymethylpyrimidine diphosphate + ADP  (cytosol)
   Genes: WP_019012582.1

94. Lipoyl(octanoyl) transferase (LIPOCT)
   H+ + Octanoyl-ACP (n-C8:0ACP) → Acyl carrier protein + Octanoate (protein bound)  (cytosol)
   Genes: WP_019013717.1

95. 3-methyl-2-oxobutanoate hydroxymethyltransferase (MOHMT), EC 2.1.2.11
   3-Methyl-2-oxobutanoate + H2O + 5,10-Methylenetetrahydrofolate → 2-Dehydropantoate + 5,6,7,8-Tetrahydrofolate  (cytosol)

96. 2-dehydropantoate 2-reductase (DPR), EC 1.1.1.169
   2-Dehydropantoate + H+ + NADPH → NADP+ + (R)-Pantoate  (cytosol)
   Genes: WP_019014734.1

97. Pantothenate synthase (PANTS), EC 6.3.2.1
   Beta-Alanine + ATP + (R)-Pantoate → AMP + H+ + (R)-Pantothenate + Diphosphate  (cytosol)
   Genes: WP_019015772.1

98. Pantothenate kinase (PNTK), EC 2.7.1.33
   ATP + (R)-Pantothenate → D-4'-Phosphopantothenate + ADP + H+  (cytosol)
   Genes: WP_019014332.1

99. NAD diphosphatase (NADDP), EC 3.6.1.9
   H2O + NAD+ → AMP + 2 H+ + NMN  (cytosol)
   Genes: WP_019014911.1 or WP_019015827.1

100. Nicotinamide-nucleotide adenylyltransferase (NMNAT), EC 2.7.7.18
   ATP + H+ + NMN → NAD+ + Diphosphate  (cytosol)
   Genes: WP_019013187.1

101. NAD kinase (NADK), EC 2.7.1.23
   ATP + NAD+ → ADP + H+ + NADP+  (cytosol)
   Genes: WP_019013521.1

102. NAD nucleosidase (NADN), EC 3.5.1.-
   H2O + NAD+ → ADPribose + H+ + Nicotinamide  (cytosol)

103. Nicotinamidase (NNAM), EC 3.5.1.19
   H2O + Nicotinamide → Nicotinate + Ammonium  (cytosol)
   Genes: WP_019014453.1 or WP_019016614.1

104. NAD synthase (nh3) (NADS1), EC 6.3.1.5
   ATP + Deamino-NAD+ + Ammonium → AMP + H+ + NAD+ + Diphosphate  (cytosol)
   Genes: WP_019015636.1

105. Phosphopantothenoylcysteine decarboxylase (PPCDC), EC 4.1.1.36
   N-((R)-4-Phosphopantothenoyl)-L-cysteine + H+ → CO2 + Pantetheine 4'-phosphate  (cytosol)
   Genes: WP_019013396.1

106. Pantetheine-phosphate adenylyltransferase (PTPATi), EC 2.7.7.3
   ATP + H+ + Pantetheine 4'-phosphate → Dephospho-CoA + Diphosphate  (cytosol)
   Genes: WP_019013347.1

107. Dephospho-CoA kinase (DPCOAK), EC 2.7.1.24
   ATP + Dephospho-CoA → ADP + CoA + H+  (cytosol)
   Genes: WP_019013211.1

108. Ribosylnicotinamide kinase (RNMK), EC 2.7.1.22
   ATP + N Ribosylnicotinamide C11H15N2O5 → ADP + H+ + NMN  (cytosol)
   Genes: WP_019016138.1

109. Tyrosine lyase (TYRL), EC 4.1.99.19
   S-Adenosyl-L-methionine + NADPH + L-Tyrosine → P-Cresol + 5'-Deoxyadenosine + Dehydroglycine + H+ + L-Methionine + NADP+  (cytosol)
   Genes: WP_019014033.1

110. Coproporphyrinogen oxidase (O2 required) (CPPPGO), EC 1.3.3.3
   Coproporphyrinogen III + 2 H+ + O2 → 2 CO2 + 2 H2O + Protoporphyrinogen IX  (cytosol)
   Genes: WP_019014162.1

111. Protoporphyrinogen oxidase (aerobic) (PPPGO), EC 1.3.3.4
   1.5 O2 + Protoporphyrinogen IX → 3 H2O + Protoporphyrin  (cytosol)
   Genes: WP_019013992.1 or WP_019016610.1

112. Oxygen Independent coproporphyrinogen-III oxidase (CPPPGO2), EC 1.3.99.22
   2 S-Adenosyl-L-methionine + Coproporphyrinogen III → 2 CO2 + 2 5'-Deoxyadenosine + 2 L-Methionine + Protoporphyrinogen IX  (cytosol)
   Genes: WP_019014128.1 or WP_019015049.1

113. Glutamate-1-semialdehyde aminotransferase (G1SAT), EC 5.4.3.8
   L-Glutamate 1-semialdehyde ⇌ 5-Amino-4-oxopentanoate  (cytosol)
   Genes: WP_019013340.1 or WP_019015129.1 or WP_019015249.1 or WP_019015437.1

114. Porphobilinogen synthase (PPBNGS), EC 4.2.1.24
   2 5-Amino-4-oxopentanoate → H+ + 2 H2O + Porphobilinogen  (cytosol)
   Genes: WP_084596692.1

115. Hydroxymethylbilane synthase (HMBS), EC 4.3.1.8
   H2O + 4 Porphobilinogen → Hydroxymethylbilane + 4 Ammonium  (cytosol)
   Genes: WP_019013387.1 or WP_019016020.1

116. Uroporphyrinogen-III synthase (UPP3S), EC 4.2.1.75
   Hydroxymethylbilane → H2O + Uroporphyrinogen III  (cytosol)

117. Uroporphyrinogen decarboxylase (uroporphyrinogen III) (UPPDC1), EC 4.1.1.37
   4 H+ + Uroporphyrinogen III → 4 CO2 + Coproporphyrinogen III  (cytosol)
   Genes: WP_019015043.1

118. Glutamyl-tRNA reductase (GLUTRR), EC 1.2.1.70
   L-Glutamyl-tRNA(Glu) + H+ + NADPH → L-Glutamate 1-semialdehyde + NADP+ + TRNA (Glu)  (cytosol)

119. Glutamyl-tRNA synthetase (GLUTRS), EC 6.1.1.24
   ATP + L-Glutamate + TRNA (Glu) → AMP + L-Glutamyl-tRNA(Glu) + Diphosphate  (cytosol)
   Genes: WP_019014303.1 or WP_019015638.1

120. Pyridoxine 5'-phosphate oxidase (PDX5POi), EC 1.4.3.5
   O2 + Pyridoxine 5'-phosphate → Hydrogen peroxide + Pyridoxal 5'-phosphate  (cytosol)
   Genes: WP_019015332.1

121. Pyridoxine 5-phosphate phosphatase (PDXPP), EC 3.1.3.74
   H2O + Pyridoxine 5'-phosphate → Phosphate + Pyridoxine  (cytosol)
   Genes: WP_019016281.1

122. Pyridoxine kinase (PYDXNK), EC 2.7.1.35
   ATP + Pyridoxine → ADP + H+ + Pyridoxine 5'-phosphate  (cytosol)
   Genes: WP_019016281.1